Organism: Aspergillus parasiticus. Proteins placed by automatic annotation (unreviewed entries).

Member: D-xylose reductase (NADH) (EC 1.1.1.430); D-xylose reductase [NAD(P)H] (EC 1.1.1.307); D-xylose reductase (NADPH) (EC 1.1.1.431). Genes: BDV34DRAFT_193012 (A0A5N6DP72)
  xylitol + NAD(+) = D-xylose + NADH + H(+) [RHEA:27441]
  xylitol + NADP(+) = D-xylose + NADPH + H(+) [RHEA:27445]

Pathway: D-xylose degradation (carbohydrate metabolism) in Aspergillus parasiticus.
